Cholesterol metabolism in Robinsoniella peoriensis WT
Subsystem of AGORA2 Robinsoniella peoriensis WT, a genome-scale metabolic model of Robinsoniella peoriensis WT, version 2.01. It holds 4 reactions and 3 genes.

1. Dimethylallyltranstransferase (DMATT), EC 2.5.1.1
   Dimethylallyl diphosphate + Isopentenyl diphosphate -> Geranyl diphosphate + Diphosphate  (cytosol)
   Genes: unknown gene and QR40_RS00380 and unknown genes

2. Geranyltranstransferase (GRTT), EC 2.5.1.10
   Geranyl diphosphate + Isopentenyl diphosphate -> Farnesyl diphosphate + Diphosphate  (cytosol)
   Genes: unknown genes and QR40_RS00380

3. Farnesyltranstransferase (FRTT), EC 2.5.1.29
   Farnesyl diphosphate + Isopentenyl diphosphate -> 2-trans,6-trans,10-trans-geranylgeranyl diphosphate(3-) + Diphosphate  (cytosol)
   Genes: QR40_RS21920

4. Farnesyltranstransferase (Trans, Trans, Cis-Geranylgeranyl Diphosphate-Generating) (FT), EC 2.5.1.-
   Farnesyl diphosphate + Isopentenyl diphosphate -> Diphosphate + trans,trans,cis-Geranylgeranyl diphosphate  (cytosol)
   Genes: QR40_RS01255

Genes: QR40_RS00380, QR40_RS21920, QR40_RS01255